Organism: Mus musculus (translated from human by orthology)
Evidence: text mining, prediction, high-throughput screens or automatic expansion of pathway diagrams; not curated as such by hand

Text-mined or predicted regulation:
Creb1 (Cyclic AMP-responsive element-binding protein 1) induces transcription of [this gene product] [ExTRI; PMID 10567368]
Klf10 (Krueppel-like factor 10) induces transcription of [this gene product] [ExTRI; PMID 19429458]
Neurog1 (Neurogenin-1) induces transcription of [this gene product] [ExTRI; PMID 19813087]
Usf1 (Upstream stimulatory factor 1) induces transcription of [this gene product] [ExTRI; PMID 10567368]
Usf2 (Upstream stimulatory factor 2) induces transcription of [this gene product] [ExTRI; PMID 10567368]
Transcription factors without a cited paper, each regulates transcription of [this gene product]: Cebpa, Ctcf, Tal1 [PAZAR, DoRothEA confidence D]; E2f2, Nfic [RegNetwork, TRED, DoRothEA confidence D]; Stat1 [JASPAR, PAZAR, DoRothEA confidence C]

Target: Cblif
Identifier: P52787
Protein name: Cobalamin binding intrinsic factor